Urate degradation in Sedimentitalea arenosa

Class: Purine metabolism. Proteins placed by automatic annotation (unreviewed entries).

Other members. Genes: puuE (JF290_13000, A0A8J7LZV0)
